Pathway: beta-Lactam resistance - Bacteroides helcogenes
KEGG pathway bhl01501
Organism: Bacteroides helcogenes (Prokaryotes > Bacteria > Bacteroidota > Bacteroides)
The steps and any description are KEGG's general ones. This genome's genes are matched to them by orthology.
Class: Human Diseases > Drug resistance: antimicrobial

The beta-lactam antibiotics are the most widely used group of antibiotics, which exert their effect by interfering with the structural crosslinking of peptidoglycans in bacterial cell walls. Over the past decades, a rapid increase in the number of beta-lactam-resistant clinical isolates is observed. Bacterial resistance to beta-lactam antibiotics can be achieved by any of the following strategies: producing inactivating enzymes called beta-lactamases, altering the beta-lactam targets of penicillin-binding proteins (PBPs), reducing transport of beta-lactams into the periplasmic space via changes in porins, and using the mechanisms for exclusion of beta-lactams by way of efflux pumps. Resistance may result from intrinsic properties of organisms, through gene mutations, and through plasmid- and transposon-specified genes.

## Interactions and regulation (reference wiring, genes placed by orthology)
* beta-Lactam antibiotics inhibits Bache_1676 [mrcA]/Bache_2444 [mrcA], Bache_1149 [mrdA], Bache_0478 [ftsI] and the complex of Bache_0738 [acrA] + Bache_0259 [tolC] group (Bache_0259 [tolC], Bache_2710 [tolC], Bache_1096 [tolC], Bache_0568 [oprM], Bache_0740 [oprM]).
* beta-Lactam antibiotics indirectly activates Bache_0397 [ampG]/Bache_1483 [ampG].
* beta-Lactam antibiotics activates Bache_1376 [blaR1]/Bache_3008 [blaR1]/Bache_0130 [blaR1].
* Bache_1376 [blaR1]/Bache_3008 [blaR1]/Bache_0130 [blaR1] inhibits Bache_0129 [blaI]/Bache_1374 [blaI]/Bache_3007 [blaI].

## Genes
* Bache_0397: putative transmembrane permease [K08218]
* Bache_1483: major facilitator superfamily MFS_1 [K08218]
* Bache_1376: outer membrane transport energization protein TonB [K02172]
* Bache_3008: peptidase M56 BlaR1 [K02172]
* Bache_0130: outer membrane transport energization protein TonB [K02172]
* Bache_0129: transcriptional regulator [K02171]
* Bache_1374: transcriptional repressor, CopY family [K02171]
* Bache_3007: transcriptional repressor, CopY family [K02171]
* Bache_0738: efflux transporter, RND family, MFP subunit [K03585]
* Bache_0568: RND efflux system, outer membrane lipoprotein, NodT family [K18139]
* Bache_0740: RND efflux system, outer membrane lipoprotein, NodT family [K18139]
* Bache_0259: outer membrane efflux protein [K12340]
* Bache_2710: outer membrane efflux protein [K12340]
* Bache_1096: outer membrane efflux protein [K12340]
* Bache_1676: Peptidoglycan glycosyltransferase [K05366; EC 2.4.99.28, 3.4.16.4]
* Bache_2444: Peptidoglycan glycosyltransferase [K05366; EC 2.4.99.28, 3.4.16.4]
* Bache_1149: peptidoglycan glycosyltransferase [K05515; EC 3.4.16.4]
* Bache_0478: Peptidoglycan glycosyltransferase [K03587; EC 3.4.16.4]
